EMBL GEMs Bacillus salsus IBRC M10078: Nucleotide Metabolism
Organism: Bacillus salsus IBRC M10078
5 reactions and 4 genes.
The model file names no subsystems; reactions are grouped by the subsystem or pathway that their identifiers have in BiGG, VMH, KEGG or MetaCyc, so a group may be only a fragment of its pathway.

reaction | equation | compartment | EC | gene rule | PMID
ADK2: Adenylate kinase (Inorganic triphosphate) | AMP + Inorganic triphosphate <=> ADP + Diphosphate | cytosol | 2.7.4.3 | WP_090858967.1 | -
CMPDAi: CMP deaminase | CMP + H+ + H2O => Ammonium + UMP | cytosol | 3.5.4.12 | WP_090855001.1 | -
CTPS1: CTP synthase  NH3 | ATP + Ammonium + UTP => ADP + CTP + 2 H+ + Phosphate | cytosol | 6.3.4.2 | WP_090853431.1 | -
NADPC: Nicotinamide adenine dinucleotide phosphate cyclase | NADP+ => NMN + 3',5'-cyclic adenosine monophosphate-2'-phosphate | cytosol | - | WP_090852186.1 | -
CAMPP: 3',5'-cyclic adenylate-2'-phosphate 2'-phosphatase | H2O + 3',5'-cyclic adenosine monophosphate-2'-phosphate => CAMP + H+ + Phosphate | cytosol | - | - | -

Genes: WP_090858967.1, WP_090855001.1, WP_090853431.1, WP_090852186.1